Steroid biosynthesis in Probosciger aterrimus

Class: Lipid metabolism. Proteins placed by automatic annotation (unreviewed entries).

Other members. Genes: Cyp17a1 (PROATE_R06023, A0A7K5EYN7)
